A KEGG organism pathway
Organism: Sphaerospermopsis torques-reginae (Prokaryotes > Bacteria > Cyanobacteriota > Sphaerospermopsis)
The steps and any description are KEGG's general ones. This genome's genes are matched to them by orthology.
Only part of this genome's gene assignments is listed here.

[Reaction sequence 1]
1) 3-Methyl-2-oxobutanoic acid + Acetyl-CoA => alpha-Isopropylmalate. alpha-Isopropylmalate + CoA <=> Acetyl-CoA + 3-Methyl-2-oxobutanoic acid + H2O (R01213, EC 2.3.3.13). Catalysed by 2-isopropylmalate synthase: K2F26_05815, cimA (K2F26_15390).
2) alpha-Isopropylmalate <=> (2R,3S)-3-Isopropylmalate. alpha-Isopropylmalate <=> 2-Isopropylmaleate + H2O (R03968, EC 4.2.1.33). Catalysed by 3-isopropylmalate/(R)-2-methylmalate dehydratase large subunit: leuC (K2F26_17375); 3-isopropylmalate/(R)-2-methylmalate dehydratase small subunit: leuD (K2F26_17370). Then: (2R,3S)-3-Isopropylmalate <=> 2-Isopropylmaleate + H2O (R04001, EC 4.2.1.33). Catalysed by 3-isopropylmalate/(R)-2-methylmalate dehydratase large subunit: leuC; 3-isopropylmalate/(R)-2-methylmalate dehydratase small subunit: leuD.
3) (2R,3S)-3-Isopropylmalate => 4-Methyl-2-oxopentanoate. (2R,3S)-3-Isopropylmalate + NAD+ <=> (2S)-2-Isopropyl-3-oxosuccinate + NADH + H+ (R04426, EC 1.1.1.85). Catalysed by 3-isopropylmalate dehydrogenase: leuB (K2F26_21590). Then: 4-Methyl-2-oxopentanoate + CO2 <=> (2S)-2-Isopropyl-3-oxosuccinate (R01652). Non-enzymatic.

[Reaction sequence 2 (genes listed for only part of it)]
1) Pyruvate => (S)-2-Acetolactate. (S)-2-Acetolactate + CO2 <=> 2 Pyruvate (R00226, EC 2.2.1.6). Catalysed by acetolactate synthase I/II/III large subunit: K2F26_12370, ilvB (K2F26_17030); acetolactate synthase I/III small subunit: ilvN (K2F26_16525).
2) (S)-2-Acetolactate <=> 3-Hydroxy-3-methyl-2-oxobutanoic acid (R05071, EC 1.1.1.86). Catalysed by ketol-acid reductoisomerase: ilvC (K2F26_23855).
3) 3-Hydroxy-3-methyl-2-oxobutanoic acid <=> (R)-2,3-Dihydroxy-3-methylbutanoate. (R)-2,3-Dihydroxy-3-methylbutanoate + NADP+ <=> 3-Hydroxy-3-methyl-2-oxobutanoic acid + NADPH + H+ (R04440, EC 1.1.1.86). Catalysed by ketol-acid reductoisomerase: ilvC.
Alternative to steps 2-3: (S)-2-Acetolactate => (R)-2,3-Dihydroxy-3-methylbutanoate. (R)-2,3-Dihydroxy-3-methylbutanoate + NADP+ <=> (S)-2-Acetolactate + NADPH + H+ (R04439, EC 1.1.1.86). Catalysed by ketol-acid reductoisomerase: ilvC.
4) (R)-2,3-Dihydroxy-3-methylbutanoate => 3-Methyl-2-oxobutanoic acid. (R)-2,3-Dihydroxy-3-methylbutanoate <=> 3-Methyl-2-oxobutanoic acid + H2O (R04441, EC 4.2.1.9). Catalysed by dihydroxy-acid dehydratase: ilvD (K2F26_14590).
5) 3-Methyl-2-oxobutanoic acid => L-Valine. Reaction R01214.
6) New starting compound: 2-Oxobutanoate => (S)-2-Aceto-2-hydroxybutanoate. Pyruvate + 2-Oxobutanoate <=> (S)-2-Aceto-2-hydroxybutanoate + CO2 (R08648, EC 2.2.1.6). Catalysed by acetolactate synthase I/II/III large subunit: K2F26_12370, ilvB; acetolactate synthase I/III small subunit: ilvN.
7) (S)-2-Aceto-2-hydroxybutanoate <=> (R)-3-Hydroxy-3-methyl-2-oxopentanoate (R05069, EC 1.1.1.86). Catalysed by ketol-acid reductoisomerase: ilvC.
8) (R)-3-Hydroxy-3-methyl-2-oxopentanoate <=> (R)-2,3-Dihydroxy-3-methylpentanoate. (R)-2,3-Dihydroxy-3-methylpentanoate + NADP+ <=> (R)-3-Hydroxy-3-methyl-2-oxopentanoate + NADPH + H+ (R05068, EC 1.1.1.86). Catalysed by ketol-acid reductoisomerase: ilvC.
9) (R)-2,3-Dihydroxy-3-methylpentanoate => (S)-3-Methyl-2-oxopentanoic acid. (R)-2,3-Dihydroxy-3-methylpentanoate <=> (S)-3-Methyl-2-oxopentanoic acid + H2O (R05070, EC 4.2.1.9). Catalysed by dihydroxy-acid dehydratase: ilvD.
10) (S)-3-Methyl-2-oxopentanoic acid => L-Isoleucine. Reaction R02199.

[Reaction sequence 3 (genes listed for only part of it)]
1) Pyruvate => (R)-2-Methylmalate. Reaction R07399.
2) (R)-2-Methylmalate => 2-Methylmaleate. (R)-2-Methylmalate <=> 2-Methylmaleate + H2O (R03896, EC 4.2.1.35). Catalysed by 3-isopropylmalate/(R)-2-methylmalate dehydratase large subunit: leuC; 3-isopropylmalate/(R)-2-methylmalate dehydratase small subunit: leuD.
3) 2-Methylmaleate => D-erythro-3-Methylmalate. 2-Methylmaleate + H2O <=> D-erythro-3-Methylmalate (R03898, EC 4.2.1.35). Catalysed by 3-isopropylmalate/(R)-2-methylmalate dehydratase large subunit: leuC; 3-isopropylmalate/(R)-2-methylmalate dehydratase small subunit: leuD.
4) D-erythro-3-Methylmalate => 2-Oxobutanoate. 2-Oxobutanoate + CO2 + NADH + H+ <=> D-erythro-3-Methylmalate + NAD+ (R00994, EC 1.1.1.85). Catalysed by 3-isopropylmalate dehydrogenase: leuB.

[Further reactions]
L-Threonine => 2-Oxobutanoate. L-Threonine <=> 2-Oxobutanoate + Ammonia (R00996, EC 4.3.1.19). Catalysed by threonine dehydratase: ilvA (K2F26_11980).
3-Methyl-2-oxobutanoic acid <=> L-Valine. L-Valine + Pyruvate <=> 3-Methyl-2-oxobutanoic acid + L-Alanine (R01215, EC 2.6.1.66). Catalysed by valine--pyruvate aminotransferase: K2F26_16325.

The pathway described above: Valine, leucine and isoleucine biosynthesis - Sphaerospermopsis torques-reginae
KEGG pathway stoq00290
Class: Metabolism > Amino acid metabolism

[Modules complete in this genome]
Leucine biosynthesis, 2-oxoisovalerate => 2-oxoisocaproate (M00432)
